Organism: Photorhabdus temperata J3. Proteins placed by automatic annotation (unreviewed entries).

Member: mannonate dehydratase (EC 4.2.1.8). Genes: uxuA (O185_08515, U7R3Z2)
  D-mannonate = 2-dehydro-3-deoxy-D-gluconate + H2O [RHEA:20097]

Pathway: pentose and glucuronate interconversion (carbohydrate metabolism) in Photorhabdus temperata J3.
